Phospholipid metabolism in Aeromicrobium choanae

Class: Lipid metabolism. Proteins placed by automatic annotation (unreviewed entries).

Other members. Genes: SAMN06295964_0189 (A0A1T4YN27)
